A KEGG organism pathway
Organism: Candidatus Planktophila dulcis (Prokaryotes > Bacteria > Actinomycetota > Planktophila)
Derived from the reference map by orthology, which does not show that the pathway is active here.

[Reaction sequence 1]
1) D-Galactose <=> alpha-D-Galactose (R10619, EC 5.1.3.3). Catalysed by aldose 1-epimerase: A1s21155_00315.
2) alpha-D-Galactose => alpha-D-Galactose 1-phosphate. ATP + alpha-D-Galactose <=> ADP + alpha-D-Galactose 1-phosphate (R01092, EC 2.7.1.6). Catalysed by galactokinase: A1s21155_01855.
3) alpha-D-Galactose 1-phosphate + UDP-glucose <=> UDP-alpha-D-galactose + D-Glucose 1-phosphate. UDP-glucose + alpha-D-Galactose 1-phosphate <=> D-Glucose 1-phosphate + UDP-alpha-D-galactose (R00955, EC 2.7.7.12). Catalysed by UDPglucose--hexose-1-phosphate uridylyltransferase: A1s21155_01860.
4) UDP-alpha-D-galactose <=> UDP-glucose. UDP-glucose <=> UDP-alpha-D-galactose (R00291, EC 5.1.3.2). Catalysed by UDP-glucose 4-epimerase: A1s21155_00100.

[Further reactions]
* D-Tagatose 6-phosphate <=> D-Tagatose 1,6-bisphosphate. D-Tagatose 6-phosphate + ATP <=> D-Tagatose 1,6-bisphosphate + ADP (R03236, EC 2.7.1.11). Catalysed by ATP-dependent phosphofructokinase / diphosphate-dependent phosphofructokinase: A1s21155_02605.
* Lactose => alpha-D-Glucose + D-Galactose. Lactose + H2O <=> alpha-D-Glucose + D-Galactose (R01678, EC 3.2.1.23). Catalysed by beta-galactosidase: A1s21155_00425.
* alpha-D-Glucose <=> alpha-D-Glucose 6-phosphate. ATP + alpha-D-Glucose <=> ADP + alpha-D-Glucose 6-phosphate (R01786, EC 2.7.1.2). Catalysed by glucokinase: A1s21155_02395, A1s21155_04110, A1s21155_06655.
* Galactan => D-Galactose. Galactan + H2O <=> D-Galactose + Galactan (R01105, EC 3.2.1.23). Catalysed by beta-galactosidase: A1s21155_00425.
* alpha-D-Galactosyl-(1->3)-1D-myo-inositol <=> D-Galactose + myo-Inositol. alpha-D-Galactosyl-(1->3)-1D-myo-inositol + H2O <=> myo-Inositol + D-Galactose (R01194, EC 3.2.1.22). Catalysed by alpha-galactosidase: A1s21155_01930.
* Raffinose => Sucrose. Raffinose + H2O <=> D-Galactose + Sucrose (R01103, EC 3.2.1.22). Catalysed by alpha-galactosidase: A1s21155_01930.
* Sucrose => D-Glucose + D-Fructose. Sucrose + H2O <=> D-Fructose + D-Glucose (R00801, EC 3.2.1.20). Catalysed by alpha-glucosidase: A1s21155_04910.
* Melibiose => D-Galactose + D-Glucose. Melibiose + H2O <=> D-Galactose + D-Glucose (R01101, EC 3.2.1.22). Catalysed by alpha-galactosidase: A1s21155_01930.
* Stachyose => D-Galactose + Raffinose. Stachyose + H2O <=> Raffinose + D-Galactose (R03634, EC 3.2.1.22). Catalysed by alpha-galactosidase: A1s21155_01930.
* D-Gal alpha 1->6D-Gal alpha 1->6D-Glucose => Melibiose + D-Galactose. D-Gal alpha 1->6D-Gal alpha 1->6D-Glucose + H2O <=> D-Galactose + Melibiose (R05549, EC 3.2.1.22). Catalysed by alpha-galactosidase: A1s21155_01930.
* 3-beta-D-Galactosyl-sn-glycerol <=> Glycerol + D-Galactose. 3-beta-D-Galactosyl-sn-glycerol + H2O <=> D-Galactose + Glycerol (R01104, EC 3.2.1.22). Catalysed by alpha-galactosidase: A1s21155_01930.
* Epimelibiose <=> D-Mannose + D-Galactose. Epimelibiose + H2O <=> D-Mannose + D-Galactose (R01329, EC 3.2.1.22). Catalysed by alpha-galactosidase: A1s21155_01930.
* Melibiitol <=> D-Sorbitol + D-Galactose. Melibiitol + H2O <=> D-Sorbitol + D-Galactose (R02926, EC 3.2.1.22). Catalysed by alpha-galactosidase: A1s21155_01930.

This pathway is Galactose metabolism - Candidatus Planktophila dulcis.
KEGG pathway plak00052
Class: Metabolism > Carbohydrate metabolism

[Modules complete in this genome]
* Galactose degradation, Leloir pathway, galactose => alpha-D-glucose-1P (M00632)
* UDP-Gal biosynthesis, Gal => UDP-Gal (M00554)
